Organism: Capsella rubella
Source: PlantRegMap
Method: promoter scan with the factor's binding motif, no further support

Genes with the motif in their promoter (589):
Carubv10006600m.g, Carubv10004279m.g, Carubv10021360m.g, Carubv10021576m.g, Carubv10010078m.g, Carubv10002962m.g, Carubv10003056m.g, Carubv10009979m.g, Carubv10013947m.g, Carubv10002247m.g, Carubv10008652m.g, Carubv10018486m.g, Carubv10020632m.g, Carubv10000495m.g, Carubv10003511m.g, Carubv10019728m.g, Carubv10016135m.g, Carubv10025198m.g, Carubv10014157m.g, Carubv10016767m.g, Carubv10010299m.g, Carubv10026595m.g, Carubv10000087m.g, Carubv10017574m.g, Carubv10002674m.g,
Carubv10002026m.g, Carubv10014110m.g, Carubv10004909m.g, Carubv10017084m.g, Carubv10023340m.g, Carubv10011844m.g, Carubv10002244m.g, Carubv10012580m.g, Carubv10001194m.g, Carubv10015135m.g, Carubv10002435m.g, Carubv10006799m.g, Carubv10021842m.g, Carubv10010934m.g, Carubv10027570m.g, Carubv10016726m.g, Carubv10017369m.g, Carubv10027600m.g, Carubv10006429m.g, Carubv10009702m.g, Carubv10025158m.g, Carubv10009920m.g, Carubv10011521m.g, Carubv10005242m.g, Carubv10027459m.g,
Carubv10024343m.g, Carubv10003954m.g, Carubv10014708m.g, Carubv10001467m.g, Carubv10025954m.g, Carubv10012639m.g, Carubv10009255m.g, Carubv10008424m.g, Carubv10005407m.g, Carubv10002589m.g, Carubv10017157m.g, Carubv10009063m.g, Carubv10023368m.g, Carubv10023820m.g, Carubv10009290m.g, Carubv10000273m.g, Carubv10015387m.g, Carubv10022268m.g, Carubv10005326m.g, Carubv10011262m.g, Carubv10001854m.g, Carubv10002045m.g, Carubv10012825m.g, Carubv10009358m.g, Carubv10001821m.g,
Carubv10026654m.g, Carubv10001978m.g, Carubv10002227m.g, Carubv10028022m.g, Carubv10016786m.g, Carubv10016653m.g, Carubv10011877m.g, Carubv10009927m.g, Carubv10013627m.g, Carubv10026519m.g, Carubv10004360m.g, Carubv10026506m.g, Carubv10022541m.g, Carubv10004491m.g, Carubv10026297m.g, Carubv10023631m.g, Carubv10016934m.g, Carubv10003804m.g, Carubv10013603m.g, Carubv10025767m.g, Carubv10006892m.g, Carubv10004076m.g, Carubv10001078m.g, Carubv10012952m.g, Carubv10024387m.g,
Carubv10002216m.g, Carubv10007089m.g, Carubv10001829m.g, Carubv10002093m.g, Carubv10013793m.g, Carubv10021147m.g, Carubv10011312m.g, Carubv10008435m.g, Carubv10005744m.g, Carubv10012689m.g, Carubv10018282m.g, Carubv10018255m.g, Carubv10000454m.g, Carubv10016762m.g, Carubv10003953m.g, Carubv10028122m.g, Carubv10017686m.g, Carubv10003951m.g, Carubv10000139m.g, Carubv10023596m.g, Carubv10005883m.g, Carubv10021995m.g, Carubv10017876m.g, Carubv10005664m.g, Carubv10010099m.g,
Carubv10022332m.g, Carubv10007335m.g, Carubv10012118m.g, Carubv10003957m.g, Carubv10011704m.g, Carubv10003242m.g, Carubv10009624m.g, Carubv10027551m.g, Carubv10009478m.g, Carubv10024609m.g, Carubv10026248m.g, Carubv10020024m.g, Carubv10011049m.g, Carubv10001324m.g, Carubv10000518m.g, Carubv10013889m.g, Carubv10003948m.g, Carubv10009969m.g, Carubv10017521m.g, Carubv10012208m.g, Carubv10000209m.g, Carubv10004080m.g, Carubv10000778m.g, Carubv10013303m.g, Carubv10015362m.g,
Carubv10016819m.g, Carubv10012827m.g, Carubv10009122m.g, Carubv10000602m.g, Carubv10018500m.g, Carubv10027937m.g, Carubv10018251m.g, Carubv10000993m.g, Carubv10025196m.g, Carubv10020141m.g, Carubv10020517m.g, Carubv10017512m.g, Carubv10025037m.g, Carubv10011517m.g, Carubv10014263m.g, Carubv10017907m.g, Carubv10022026m.g, Carubv10011881m.g, Carubv10004841m.g, Carubv10022551m.g, Carubv10026401m.g, Carubv10005158m.g, Carubv10025713m.g, Carubv10003999m.g, Carubv10016646m.g,
Carubv10001188m.g, Carubv10007894m.g, Carubv10021256m.g, Carubv10000580m.g, Carubv10002384m.g, Carubv10013302m.g, Carubv10025126m.g, Carubv10025651m.g, Carubv10015417m.g, Carubv10010672m.g, Carubv10026635m.g, Carubv10005660m.g, Carubv10015495m.g, Carubv10017834m.g, Carubv10001823m.g, Carubv10022205m.g, Carubv10025162m.g, Carubv10011268m.g, Carubv10000927m.g, Carubv10001815m.g, Carubv10014348m.g, Carubv10008825m.g, Carubv10014637m.g, Carubv10027232m.g, Carubv10025919m.g,
Carubv10010364m.g, Carubv10016738m.g, Carubv10004321m.g, Carubv10027850m.g, Carubv10022683m.g, Carubv10002348m.g, Carubv10016525m.g, Carubv10027607m.g, Carubv10001360m.g, Carubv10011356m.g, Carubv10002312m.g, Carubv10022217m.g, Carubv10012466m.g, Carubv10025170m.g, Carubv10026452m.g, Carubv10020331m.g, Carubv10016284m.g, Carubv10014798m.g, Carubv10017721m.g, Carubv10026066m.g, Carubv10004559m.g, Carubv10006573m.g, Carubv10024076m.g, Carubv10000910m.g, Carubv10017027m.g,
Carubv10023309m.g, Carubv10002127m.g, Carubv10023624m.g, Carubv10012924m.g, Carubv10008399m.g, Carubv10027768m.g, Carubv10000274m.g, Carubv10020260m.g, Carubv10025482m.g, Carubv10026427m.g, Carubv10013496m.g, Carubv10019078m.g, Carubv10023692m.g, Carubv10021413m.g, Carubv10011123m.g, Carubv10015377m.g, Carubv10026883m.g, Carubv10023666m.g, Carubv10015023m.g, Carubv10012479m.g, Carubv10024127m.g, Carubv10022128m.g, Carubv10014903m.g, Carubv10002167m.g, Carubv10018137m.g,
Carubv10028107m.g, Carubv10016324m.g, Carubv10018271m.g, Carubv10010085m.g, Carubv10023425m.g, Carubv10017979m.g, Carubv10015650m.g, Carubv10024673m.g, Carubv10002744m.g, Carubv10013065m.g, Carubv10000944m.g, Carubv10015852m.g, Carubv10022233m.g, Carubv10003949m.g, Carubv10023910m.g, Carubv10005793m.g, Carubv10013466m.g, Carubv10000150m.g, Carubv10021221m.g, Carubv10024125m.g, Carubv10016542m.g, Carubv10007171m.g, Carubv10015576m.g, Carubv10004959m.g, Carubv10002863m.g,
Carubv10017934m.g, Carubv10003950m.g, Carubv10013226m.g, Carubv10025407m.g, Carubv10013512m.g, Carubv10005993m.g, Carubv10010693m.g, Carubv10021690m.g, Carubv10011276m.g, Carubv10001226m.g, Carubv10023525m.g, Carubv10004107m.g, Carubv10022846m.g, Carubv10010179m.g, Carubv10007157m.g, Carubv10008605m.g, Carubv10008192m.g, Carubv10025677m.g, Carubv10014146m.g, Carubv10008618m.g, Carubv10007854m.g, Carubv10000416m.g, Carubv10005775m.g, Carubv10006084m.g, Carubv10010238m.g,
Carubv10005654m.g, Carubv10022505m.g, Carubv10018820m.g, Carubv10027205m.g, Carubv10008094m.g, Carubv10008483m.g, Carubv10007136m.g, Carubv10006863m.g, Carubv10017991m.g, Carubv10024779m.g, Carubv10007814m.g, Carubv10020940m.g, Carubv10001006m.g, Carubv10016796m.g, Carubv10012284m.g, Carubv10027970m.g, Carubv10011055m.g, Carubv10001355m.g, Carubv10015588m.g, Carubv10018995m.g, Carubv10025672m.g, Carubv10015729m.g, Carubv10014988m.g, Carubv10020000m.g, Carubv10000871m.g,
Carubv10015109m.g, Carubv10000404m.g, Carubv10022686m.g, Carubv10006210m.g, Carubv10025797m.g, Carubv10001498m.g, Carubv10023593m.g, Carubv10000158m.g, Carubv10021211m.g, Carubv10019131m.g, Carubv10002116m.g, Carubv10022543m.g, Carubv10015998m.g, Carubv10015687m.g, Carubv10000787m.g, Carubv10014618m.g, Carubv10026581m.g, Carubv10013008m.g, Carubv10027145m.g, Carubv10026407m.g, Carubv10013156m.g, Carubv10020772m.g, Carubv10013270m.g, Carubv10004038m.g, Carubv10003852m.g,
Carubv10007455m.g, Carubv10025866m.g, Carubv10004184m.g, Carubv10007593m.g, Carubv10027779m.g, Carubv10023300m.g, Carubv10004255m.g, Carubv10010350m.g, Carubv10021038m.g, Carubv10005479m.g, Carubv10026357m.g, Carubv10022168m.g, Carubv10003457m.g, Carubv10006627m.g, Carubv10015077m.g, Carubv10027675m.g, Carubv10017656m.g, Carubv10022181m.g, Carubv10006098m.g, Carubv10009947m.g, Carubv10008140m.g, Carubv10015101m.g, Carubv10022556m.g, Carubv10008635m.g, Carubv10011969m.g,
Carubv10024816m.g, Carubv10007923m.g, Carubv10026037m.g, Carubv10007752m.g, Carubv10019570m.g, Carubv10004196m.g, Carubv10024258m.g, Carubv10023183m.g, Carubv10004550m.g, Carubv10012088m.g, Carubv10008691m.g, Carubv10005196m.g, Carubv10020187m.g, Carubv10021113m.g, Carubv10010003m.g, Carubv10023986m.g, Carubv10013472m.g, Carubv10022447m.g, Carubv10001450m.g, Carubv10013610m.g, Carubv10004063m.g, Carubv10009137m.g, Carubv10009426m.g, Carubv10017044m.g, Carubv10025337m.g,
Carubv10007693m.g, Carubv10014750m.g, Carubv10026344m.g, Carubv10005453m.g, Carubv10007387m.g, Carubv10014528m.g, Carubv10020272m.g, Carubv10001532m.g, Carubv10009809m.g, Carubv10014250m.g, Carubv10026453m.g, Carubv10022108m.g, Carubv10012982m.g, Carubv10020504m.g, Carubv10018036m.g, Carubv10016656m.g, Carubv10023865m.g, Carubv10018606m.g, Carubv10000692m.g, Carubv10022111m.g, Carubv10004224m.g, Carubv10027683m.g, Carubv10002657m.g, Carubv10027344m.g, Carubv10011690m.g,
Carubv10003133m.g, Carubv10026049m.g, Carubv10022553m.g, Carubv10013587m.g, Carubv10020851m.g, Carubv10025901m.g, Carubv10005270m.g, Carubv10026695m.g, Carubv10019398m.g, Carubv10012352m.g, Carubv10003628m.g, Carubv10006358m.g, Carubv10016950m.g, Carubv10006312m.g, Carubv10021709m.g, Carubv10024979m.g, Carubv10002557m.g, Carubv10006317m.g, Carubv10020310m.g, Carubv10008625m.g, Carubv10025806m.g, Carubv10000727m.g, Carubv10006174m.g, Carubv10010262m.g, Carubv10026455m.g,
Carubv10017950m.g, Carubv10002328m.g, Carubv10026361m.g, Carubv10007082m.g, Carubv10009560m.g, Carubv10008721m.g, Carubv10014711m.g, Carubv10020932m.g, Carubv10026012m.g, Carubv10001752m.g, Carubv10003676m.g, Carubv10022157m.g, Carubv10014042m.g, Carubv10014340m.g, Carubv10002694m.g, Carubv10008637m.g, Carubv10020816m.g, Carubv10019395m.g, Carubv10014314m.g, Carubv10017169m.g, Carubv10023540m.g, Carubv10018231m.g, Carubv10022540m.g, Carubv10011512m.g, Carubv10014914m.g,
Carubv10008475m.g, Carubv10021983m.g, Carubv10027467m.g, Carubv10021139m.g, Carubv10014362m.g, Carubv10012003m.g, Carubv10000466m.g, Carubv10013897m.g, Carubv10020138m.g, Carubv10022208m.g, Carubv10006706m.g, Carubv10027167m.g, Carubv10013072m.g, Carubv10000549m.g, Carubv10021785m.g, Carubv10006300m.g, Carubv10020180m.g, Carubv10004310m.g, Carubv10003370m.g, Carubv10017552m.g, Carubv10025718m.g, Carubv10002130m.g, Carubv10013543m.g, Carubv10003350m.g, Carubv10005701m.g,
Carubv10023398m.g, Carubv10007607m.g, Carubv10014054m.g, Carubv10023121m.g, Carubv10001535m.g, Carubv10009914m.g, Carubv10014580m.g, Carubv10015224m.g, Carubv10016880m.g, Carubv10023885m.g, Carubv10001473m.g, Carubv10020694m.g, Carubv10013753m.g, Carubv10020665m.g, Carubv10025749m.g, Carubv10003955m.g, Carubv10007244m.g, Carubv10013401m.g, Carubv10005223m.g, Carubv10024002m.g, Carubv10026353m.g, Carubv10023871m.g, Carubv10023248m.g, Carubv10015090m.g, Carubv10022642m.g,
Carubv10020679m.g, Carubv10005434m.g, Carubv10010046m.g, Carubv10014223m.g, Carubv10015455m.g, Carubv10014345m.g, Carubv10010674m.g, Carubv10020981m.g, Carubv10021516m.g, Carubv10001592m.g, Carubv10018261m.g, Carubv10012187m.g, Carubv10023357m.g, Carubv10001910m.g, Carubv10003996m.g, Carubv10008672m.g, Carubv10018405m.g, Carubv10021486m.g, Carubv10019391m.g, Carubv10027504m.g, Carubv10003753m.g, Carubv10004188m.g, Carubv10019438m.g, Carubv10013708m.g, Carubv10019800m.g,
Carubv10011139m.g, Carubv10001944m.g, Carubv10021654m.g, Carubv10005234m.g, Carubv10024054m.g, Carubv10005404m.g, Carubv10026706m.g, Carubv10011865m.g, Carubv10023567m.g, Carubv10011836m.g, Carubv10004200m.g, Carubv10017554m.g, Carubv10016884m.g, Carubv10027897m.g, Carubv10008902m.g, Carubv10004477m.g, Carubv10028496m.g, Carubv10022724m.g, Carubv10020348m.g, Carubv10013098m.g, Carubv10008069m.g, Carubv10010853m.g, Carubv10004212m.g, Carubv10000777m.g, Carubv10011622m.g,
Carubv10021501m.g, Carubv10013836m.g, Carubv10006362m.g, Carubv10013050m.g, Carubv10002559m.g, Carubv10010715m.g, Carubv10025582m.g, Carubv10008932m.g, Carubv10026145m.g, Carubv10028668m.g, Carubv10018038m.g, Carubv10009499m.g, Carubv10028652m.g, Carubv10002634m.g

Regulon: Carubv10007448m.g targets
